Prostaglandin biosynthesis in Drosophila albomicans

Class: Lipid metabolism. Proteins placed by automatic annotation (unreviewed entries).

Other members. Genes: LOC117567684 (A0A6P8WLL9)
